7-cyano-7-deazaguanine biosynthesis in Psychrobacter frigidicola

Class: Purine metabolism. Proteins placed by automatic annotation (unreviewed entries).

Member: 6-carboxytetrahydropterin synthase (EC 4.1.2.50). Genes: ES754_03445 (A0A5C7A3M6)
  7,8-dihydroneopterin 3'-triphosphate + H2O = 6-carboxy-5,6,7,8-tetrahydropterin + triphosphate + acetaldehyde + 2 H(+) [RHEA:27966]
Member: 7-carboxy-7-deazaguanine synthase (EC 4.3.99.3). Genes: queE (ES754_05250, A0A5C7A727)
  6-carboxy-5,6,7,8-tetrahydropterin + H(+) = 7-carboxy-7-carbaguanine + NH4(+) [RHEA:27974]
Member: 7-cyano-7-deazaguanine synthase (EC 6.3.4.20). Genes: queC (ES754_05110, A0A5C7A3V0)
  7-carboxy-7-carbaguanine + NH4(+) + 2 ATP = 7-cyano-7-carbaguanine + 2 AMP + 2 diphosphate + 2 H(+) [RHEA:27982]
